Acetyl-CoA biosynthesis in Caballeronia concitans

Class: Metabolic intermediate biosynthesis. Proteins placed by automatic annotation (unreviewed entries).

Sub-pathway: acetyl-CoA from acetate
Step 1 of 2: acetate kinase (EC 2.7.2.1). Genes: ackA (AWB72_01867, A0A658QV51), ackA (AWB72_02213, A0A658QW14)
  acetate + ATP = acetyl phosphate + ADP [RHEA:11352]
